Pathway: ATP-dependent chromatin remodeling - Poecilia formosa (Amazon molly)
KEGG pathway pfor03082
Organism: Poecilia formosa (Amazon molly) (Eukaryotes > Animals > Fishes > other Teleostei)
The steps and any description are KEGG's general ones. This genome's genes are matched to them by orthology.
Class: Genetic Information Processing > Chromosome

Genes:
- pole3 (103153449): DNA polymerase epsilon subunit 3 isoform X2 [K02326; EC 2.7.7.7]
- ruvbl1 (103143219): ruvB-like 1 [K04499; EC 5.6.2.4]
- uchl5 (103143866): ubiquitin carboxyl-terminal hydrolase isozyme L5 [K05610; EC 3.4.19.12]
- actb1 (103136367): actin, cytoplasmic 2 [K05692]
- actb2 (103153440): actin, cytoplasmic 1 [K05692]
- hdac1 (103146042): probable histone deacetylase 1-B [K06067; EC 3.5.1.98]
- hdac2 (103150870): histone deacetylase 2 [K06067; EC 3.5.1.98]
- 103153388: probable histone deacetylase 1-B [K06067; EC 3.5.1.98]
- trrap (103156687): transformation/transcription domain-associated protein [K08874]
- yy1a (103144263): transcriptional repressor protein YY1 [K09201]
- 103152658: transcriptional repressor protein YY1-like isoform X1 [K09201]
- rbbp7 (103129685): histone-binding protein RBBP7 isoform X1 [K10752]
- 103136069: histone-binding protein RBBP4 [K10752]
- macroh2a1 (103129818): core histone macro-H2A.1 isoform X1 [K11251]
- h2ax1 (103132035): histone H2A-like [K11251]
- kat5 (103145675): histone acetyltransferase KAT5 isoform X1 [K11304; EC 2.3.1.48]
- ing3 (103131781): inhibitor of growth protein 3 [K11319]
- ep400 (103148390): E1A-binding protein p400 [K11320; EC 5.6.2.-]
- brd8b (103139867): bromodomain-containing protein 8 [K11321]
- brd8a (103141349): bromodomain-containing protein 8 [K11321]
- 103138020: enhancer of polycomb homolog 1-like isoform X1 [K11322]
- 103140513: enhancer of polycomb homolog 1-like isoform X1 [K11322]
- dmap1 (103138530): DNA methyltransferase 1-associated protein 1 [K11324]
- ruvbl2 (103142082): ruvB-like 2 [K11338; EC 5.6.2.3]
- actl6a (103138566): actin-like protein 6A [K11340]
- yeats4 (103146502): YEATS domain-containing protein 4 [K11341]
- mrgbp (103156229): MRG-binding protein [K11343]
- meaf6 (103154971): chromatin modification-related protein EAF6 [K11344]
- mbd2 (103153930): methyl-CpG-binding domain protein 2 [K11590]
- chd3 (103137563): chromodomain-helicase-DNA-binding protein 3 [K11642; EC 5.6.2.-]
- chd4b (103136749): chromodomain-helicase-DNA-binding protein 4 [K11643; EC 5.6.2.-]
- chd4a (103146445): chromodomain-helicase-DNA-binding protein 4 [K11643; EC 5.6.2.-]
- smarca2 (103134867): SWI/SNF-related matrix-associated actin-dependent regulator of chromatin subfamily A member 2/4 [K11647; EC 5.6.2.-]
- smarca4b (103137716): SWI/SNF-related matrix-associated actin-dependent regulator of chromatin subfamily A member 2/4 [K11647; EC 5.6.2.-]
- smarca4a (103143696): SWI/SNF-related matrix-associated actin-dependent regulator of chromatin subfamily A member 2/4 [K11647; EC 5.6.2.-]
- 103131305: SWI/SNF-related matrix-associated actin-dependent regulator of chromatin subfamily B member 1-like [K11648]
- smarcb1a (103134912): SWI/SNF-related matrix-associated actin-dependent regulator of chromatin subfamily B member 1 [K11648]
- smarcc1b (103135019): SWI/SNF-related matrix-associated actin-dependent regulator of chromatin subfamily C [K11649]
- smarcc2 (103147652): SWI/SNF-related matrix-associated actin-dependent regulator of chromatin subfamily C [K11649]
- smarcc1a (103150337): SWI/SNF-related matrix-associated actin-dependent regulator of chromatin subfamily C [K11649]
- smarcd2 (103131345): SWI/SNF-related matrix-associated actin-dependent regulator of chromatin subfamily D [K11650]
- smarcd1 (103134552): SWI/SNF-related matrix-associated actin-dependent regulator of chromatin subfamily D [K11650]
- smarcd3b (103149777): SWI/SNF-related matrix-associated actin-dependent regulator of chromatin subfamily D [K11650]
- 103133096: SWI/SNF-related matrix-associated actin-dependent regulator of chromatin subfamily E member 1 [K11651]
- smarce1 (103148500): SWI/SNF-related matrix-associated actin-dependent regulator of chromatin subfamily E member 1 [K11651]
- 103154348: SWI/SNF-related matrix-associated actin-dependent regulator of chromatin subfamily E member 1 [K11651]
- 103136055: AT-rich interactive domain-containing protein 1B isoform X2 [K11653]
- arid1ab (103142352): AT-rich interactive domain-containing protein 1A-like [K11653]
- arid1aa (103143165): AT-rich interactive domain-containing protein 1A-like isoform X1 [K11653]
- 103146823: LOW QUALITY PROTEIN: AT-rich interactive domain-containing protein 1B-like [K11653]
- smarca5 (103144828): SWI/SNF-related matrix-associated actin-dependent regulator of chromatin subfamily A member 5 [K11654; EC 5.6.2.-]
- baz1a (103156176): bromodomain adjacent to zinc finger domain protein 1A [K11655]
- chrac1 (103135129): chromatin accessibility complex protein 1 [K11656]
- baz1b (103146301): bromodomain adjacent to zinc finger domain protein 1B [K11658]
- mta3 (103145132): metastasis-associated protein MTA3 isoform X2 [K11660]
- mta1 (103148332): metastasis-associated protein MTA1 [K11660]
- mta2 (103148888): metastasis-associated protein MTA2 isoform X1 [K11660]
- srcap (103152310): helicase SRCAP/SWR1 [K11661; EC 5.6.2.-]
- actr6 (103148636): actin-related protein 6 [K11662]
- znhit1 (103129613): zinc finger HIT domain-containing protein 1 [K11663]
- vps72a (103151581): vacuolar protein sorting-associated protein 72 [K11664]
- ino80 (103144191): chromatin-remodeling ATPase INO80 [K11665; EC 5.6.2.-]
- ino80 (103144203): chromatin-remodeling ATPase INO80 [K11665; EC 5.6.2.-]
- ino80b (103145937): INO80 complex subunit B [K11666]
- ino80c (103140878): INO80 complex subunit C [K11667]
- ino80da (103134337): INO80 complex subunit D [K11668]
- ino80e (103136791): INO80 complex subunit E [K11669]
- tfpt (103136642): TCF3 fusion partner [K11670]
- nfrkb (103141383): nuclear factor related to kappa-B-binding protein [K11671]
- actr5 (103156051): actin-related protein 5 [K11672]
- actr8 (103156025): actin-related protein 8 [K11673]
- mcrs1 (103129583): microspherule protein 1 [K11674]
- brd7 (103138070): bromodomain-containing protein 7 [K11723]
- bptf (103148447): nucleosome-remodeling factor subunit BPTF [K11728]
- arid2 (103151507): AT-rich interactive domain-containing protein 2 isoform X1 [K11765]
- dpf2l (103136903): zinc finger protein ubi-d4 [K13196]
- dpf2 (103145678): zinc finger protein ubi-d4 [K13196]
- baz2a (103147805): bromodomain adjacent to zinc finger domain protein 2A [K15224]
- ss18 (103143015): protein SSXT [K15623]
- ss18l1 (103147789): protein SSXT [K15623]
- brd9 (103152263): bromodomain-containing protein 9 [K22184]
- phf10 (103136494): BRG1-associated factor 45A [K22197]
- gatad2a (103150434): transcriptional repressor p66-alpha isoform X1 [K23194]
- 103150436: transcriptional repressor p66-alpha-like isoform X1 [K23194]
- 103153539: transcriptional repressor p66 alpha-like isoform X1 [K23194]
- gatad2b (103156724): transcriptional repressor p66-beta-like isoform X1 [K23194]
- phf6 (103139870): PHD finger protein 6 isoform X1 [K23310]
- bacc1 (103156607): chromatin complexes subunit BAP18 [K23406]
- bcl7bb (103146300): B-cell CLL/lymphoma 7 protein [K25605]
- bcl7a (103151030): B-cell CLL/lymphoma 7 protein [K25605]
- bicra (103138224): BRD4-interacting chromatin-remodeling complex-associated protein [K25612]
- cecr2 (103138880): cat eye syndrome critical region protein 2 [K25830]
- baz2bb (103134377): bromodomain adjacent to zinc finger domain protein 2B-like isoform X3 [K26167]
- cdk2ap1 (103151019): cyclin-dependent kinase 2-associated protein 1 [K26454]
